One subsystem of phaeogem Pleurocladia lacustris, a genome-scale metabolic model of Pleurocladia lacustris: 7 reactions and 19 genes.

1. (S)-Malate hydro-lyase
   (S)-malate <=> fumarate + H2O  (cytosol)
   Genes: (P_lacustris_contig723_13856_1) or (P_lacustris_contig132_2277_1) or (P_lacustris_contig96_15954_1) or (P_lacustris_contig1079_673_1)

2. succinate dehydrogenase (ubiquinone)
   a menaquinol + fumarate <=> a menaquinone + succinate  (cytosol)
   Genes: (P_lacustris_contig885_15327_1) or (P_lacustris_contig98_16116_1) or (P_lacustris_contig670_13314_1) or (P_lacustris_contig17_4415_1)

3. (S)-malate:NAD+ oxidoreductase
   (S)-malate + NAD+ <=> oxaloacetate + NADH + H+  (cytosol)
   Genes: (P_lacustris_contig517_11554_1) or (P_lacustris_contig24_7204_1) or (P_lacustris_contig284_8271_1) or (P_lacustris_contig32_8839_1) or (P_lacustris_contig549_11916_1) or (P_lacustris_contig549_11916_1 and P_lacustris_contig32_8839_1) or (P_lacustris_contig32_8840_1)

4. (R)-2-Methyl-3-oxopropanoyl-CoA CoA-carbonylmutase
   (R)-methylmalonyl-CoA <=> succinyl-CoA  (cytosol)
   Genes: P_lacustris_contig1101_854_1

5. Acetyl-CoA:orthophosphate acetyltransferase
   phosphate + acetyl-CoA <=> acetyl phosphate + CoA  (cytosol)
   Genes: P_lacustris_contig572_12178_1

6. Pyruvate:carbon-dioxide ligase (ADP-forming)
   pyruvate + hydrogencarbonate + ATP => H+ + oxaloacetate + ADP + phosphate  (cytosol)
   Genes: (P_lacustris_contig6_12492_1) or (P_lacustris_contig1416_2901_1)

7. (S)-2-Methyl-3-oxopropanoyl-CoA carboxy-lyase
   (S)-methylmalonyl-CoA [cytosol] + H+ [extracellular] + Na+ [cytosol] => CO2 [cytosol] + propanoyl-CoA [cytosol] + Na+ [extracellular]
   Genes: P_lacustris_contig1742_4612_1

Subsystem: (S)-lactate fermentation to propanoate, acetate and hydrogen